Multi-process regulation > ROP-GTPase regulatory system > RopGAP GTPase-activating activities > ROP-activating protein (RopGAP)
Marchantia polymorpha, MapMan bin assignment (MapMan store resource 538)

Identifier: 27.5.2.1
Parent bin: Multi-process regulation > ROP-GTPase regulatory system > RopGAP GTPase-activating activities

Genes assigned to this bin (1):
- mapoly0016s0151
